A KEGG organism pathway
Organism: Christiangramia sp. OXR-203 (Prokaryotes > Bacteria > Bacteroidota > Christiangramia)
Projected from a reference pathway through KEGG orthologs, so not all of it need apply to this organism.
Only part of this genome's gene assignments is listed here.

[Reaction sequence 1 (genes listed for only part of it)]
1) L-Methionine => S-Adenosyl-L-methionine. Orthophosphate + Diphosphate + S-Adenosyl-L-methionine <=> ATP + L-Methionine + H2O (R00177, EC 2.5.1.6). Catalysed by S-adenosylmethionine synthetase: metK (T8I65_13075).
2) S-Adenosyl-L-methionine => S-Adenosyl-L-homocysteine. Reaction R04858.
3) S-Adenosyl-L-homocysteine => L-Homocysteine. S-Adenosyl-L-homocysteine + H2O <=> Adenosine + L-Homocysteine (R00192, EC 3.13.2.1). Catalysed by adenosylhomocysteinase: ahcY (T8I65_01750).
4) L-Serine + L-Homocysteine => L-Cystathionine. Reaction R01290.

[Further reactions]
  Tetrahydrofolate <=> 5,10-Methylenetetrahydrofolate. [Protein]-S8-aminomethyldihydrolipoyllysine + Tetrahydrofolate <=> Dihydrolipoylprotein + 5,10-Methylenetetrahydrofolate + Ammonia (R04125, EC 2.1.2.10). Catalysed by glycine cleavage system T protein (aminomethyltransferase): gcvT (T8I65_08585).
  5,10-Methenyltetrahydrofolate => Folinic acid. Folinic acid <=> 5,10-Methenyltetrahydrofolate + H2O (R02300, EC 2.1.2.10). Catalysed by glycine cleavage system T protein (aminomethyltransferase): gcvT.

[Other genes on the map]
  lpdA (T8I65_05110): dihydrolipoyl dehydrogenase [K00382; EC 1.8.1.4]
  lpdA (T8I65_06855): dihydrolipoyl dehydrogenase [K00382; EC 1.8.1.4]

The pathway described above: One carbon pool by folate - Christiangramia sp. OXR-203
KEGG pathway chrn00670
Class: Metabolism > Metabolism of cofactors and vitamins
